MapMan bin: Photosynthesis > photophosphorylation > photosystem II > assembly > HCF244-OHP assembly factor complex > scaffold component HCF244
Species: Populus trichocarpa
Database: MapMan bin assignment (PLAZA 5.0)
Identifier: 1.1.1.3.7.1
Parent bin: Photosynthesis > photophosphorylation > photosystem II > assembly > HCF244-OHP assembly factor complex

Genes assigned to this bin (2):
- LOC18102176 (protein HIGH CHLOROPHYLL FLUORESCENCE PHENOTYPE 244, chloroplastic)
- LOC7466815 (protein HIGH CHLOROPHYLL FLUORESCENCE PHENOTYPE 244, chloroplastic)
